5-methoxycarbonylmethyl-2-thiouridine-tRNA biosynthesis in Metarhizium robertsii ARSEF 23

Class: tRNA modification. Proteins placed by automatic annotation (unreviewed entries).

Member: molybdopterin synthase sulfurtransferase (EC 2.8.1.11); molybdopterin-synthase adenylyltransferase (EC 2.7.7.80). Genes: uba4 (MAA_06989, E9F3Z0)
  [molybdopterin-synthase sulfur-carrier protein]-C-terminal Gly-Gly-AMP + S-sulfanyl-L-cysteinyl-[cysteine desulfurase] + AH2 = [molybdopterin-synthase sulfur-carrier protein]-C-terminal-Gly-aminoethanethioate + L-cysteinyl-[cysteine desulfurase] + A + AMP + 2 H(+) [RHEA:48612]
  [molybdopterin-synthase sulfur-carrier protein]-C-terminal Gly-Gly + ATP + H(+) = [molybdopterin-synthase sulfur-carrier protein]-C-terminal Gly-Gly-AMP + diphosphate [RHEA:43616]
Member: tRNA carboxymethyluridine synthase (EC 2.3.1.311). Genes: MAA_04734 (E9EXI5)
  uridine(34) in tRNA + acetyl-CoA + S-adenosyl-L-methionine + H2O = 5-(carboxymethyl)uridine(34) in tRNA + 5'-deoxyadenosine + L-methionine + CoA + 2 H(+) [RHEA:61020]
Other members. Genes: NCS6 (MAA_02284, E9EPM1), MAA_03859 (E9EV10), MAA_05363 (E9EZB4), MAA_06245 (E9F247), MAA_07551 (E9F5K2), MAA_11091 (A0A0B2XH96)
